Pathway: Flagellar assembly - Cronobacter condimenti
KEGG pathway ccon02040
Organism: Cronobacter condimenti (Prokaryotes > Bacteria > Enterobacteria > Cronobacter)
Derived from the reference map by orthology, which does not show that the pathway is active here.
Class: Cellular Processes > Cell motility

[Genes]
* AFK62_12145: flagellar hook-basal body protein FliE [K02408]
* AFK62_12150: flagellar M-ring protein FliF [K02409]
* fliG (AFK62_12155): flagellar motor switch protein G [K02410]
* fliH (AFK62_12160): flagellar assembly protein H [K02411]
* fliI (AFK62_12165): ATP synthase [K02412; EC 7.4.2.8]
* fliJ (AFK62_12170): flagellar biosynthesis chaperone [K02413]
* AFK62_12175: flagellar hook-length control protein [K02414]
* fliL (AFK62_12180): flagellar basal body-associated protein FliL [K02415]
* fliM (AFK62_12185): flagellar motor switch protein FliM [K02416]
* fliN (AFK62_12190): flagellar motor switch protein FliN [K02417]
* AFK62_12195: flagellar biosynthesis protein FliO [K02418]
* fliP (AFK62_12200): flagellar biosynthesis protein flip [K02419]
* fliQ (AFK62_12205): flagellar biosynthesis protein FliQ [K02420]
* fliR (AFK62_12210): flagellar biosynthesis protein FliR [K02421]
* AFK62_11705: flagellar protein flhE [K03516]
* AFK62_11710: flagellar biosynthesis protein FlhA [K02400]
* flhB (AFK62_11715): flagellar biosynthesis protein FlhB [K02401]
* AFK62_07705: flagellar biosynthesis protein FlgA [K02386]
* AFK62_07710: flagellar biosynthesis protein FlgB [K02387]
* flgC (AFK62_07715): flagellar biosynthesis protein FlgC [K02388]
* flgD (AFK62_07720): flagellar basal body rod modification protein [K02389]
* flgE (AFK62_07725): flagellar biosynthesis protein FlgE [K02390]
* flgF (AFK62_07730): flagellar biosynthesis protein FlgF [K02391]
* flgG (AFK62_07735): flagellar biosynthesis protein FlgG [K02392]
* flgH (AFK62_07740): flagellar basal body L-ring protein [K02393]
* flgI (AFK62_07745): flagellar biosynthesis protein FlgA [K02394]
* flgJ (AFK62_07750): flagellar biosynthesis protein FlgJ [K02395]
* flgK (AFK62_07755): flagellar biosynthesis protein FlgK [K02396]
* flgL (AFK62_07760): flagellar biosynthesis protein FlgL [K02397]
* AFK62_06705: flagellin [K02406]
* AFK62_12060: flagellin [K02406]
* AFK62_12065: flagellar cap protein FliD [K02407]
* fliS (AFK62_12070): flagellar protein FliS [K02422]
* AFK62_12075: flagellar biosynthesis protein FliT [K02423]
* AFK62_11790: flagellar motor protein MotA [K02556]
* motB (AFK62_11785): flagellar motor protein MotB [K02557]
* AFK62_07700: Negative regulator of flagellin synthesis [K02398]
* AFK62_07695: flagellar biosynthesis protein FlgN [K02399]
* AFK62_11985: cystine transporter subunit [K02424]
* AFK62_11990: flagella biosynthesis protein FliZ [K02425]
* AFK62_16585: RNA polymerase subunit sigma [K03086]
* AFK62_11800: transcriptional regulator [K02403]
* AFK62_11795: transcriptional regulator [K02402]
* AFK62_02110: RNA polymerase factor sigma-54 [K03092]
* fliA (AFK62_11995): flagellar biosynthesis sigma factor [K02405]
